Pathway: Thyroid cancer - Ursus americanus (American black bear)
KEGG pathway uar05216
Organism: Ursus americanus (American black bear) (Eukaryotes > Animals > Mammals > Carnivora)
Genes are placed on KEGG's reference pathway by orthology. The organism may not use every step.
Class: Human Diseases > Cancer: specific types

Thyroid cancer is the most common endocrine malignancy and accounts for the majority of endocrine cancer- related deaths each year. More than 95% of thyroid carcinomas are derived from follicular cells. Their behavior varies from the indolent growing, well-differentiated papillary and follicular carcinomas (PTC and FTC, respectively) to the extremely aggressive undifferentiated carcinoma (UC). Somatic rearrangements of RET and TRK are almost exclusively found in PTC and may be found in early stages. The most distinctive molecular features of FTC are the prominence of aneuploidy and the high prevalence of RAS mutations and PAX8-PPAR{gamma} rearrangements. p53 seems to play a crucial role in the dedifferentiation process of thyroid carcinoma.

Interactions and regulation (reference wiring, genes placed by orthology)
- Key: -> activation, -| inhibition, => induced expression, =| repressed expression, --- binding, -+- dissociation, ..> indirect effect, -/- lost interaction, ... state change.
- RET/CCDC6/NCOA4 ..> HRAS/KRAS/NRAS
- HRAS/KRAS/NRAS -> BRAF
- BRAF -> MAP2K1/MAP2K2 (phosphorylation)
- MAP2K1/MAP2K2 -> MAPK3/MAPK1 (phosphorylation)
- NTRK1 group (NTRK1, TPM3, TPR, TFG) ..> HRAS/KRAS/NRAS
- PPARG/PAX8 --- RXRA/RXRB/RXRG
- TP53 -/- CDKN1A; GADD45G/GADD45B/GADD45A; BAX; BAK1; DDB2; POLK
- CTNNB1 -+- CDH1/123776641 [CDH1]
- CTNNB1 -> TCF7 group (TCF7, TCF7L1, TCF7L2, LEF1)
- TCF7 group => MYC; CCND1

Genes
- CTNNB1 (123792803): catenin beta-1 [K02105]
- BAX (123776228): apoptosis regulator BAX isoform X1 [K02159]
- TCF7 (123790349): transcription factor 7 isoform X1 [K02620]
- HRAS (123775506): GTPase HRas isoform X1 [K02833]
- NTRK1 (123783398): high affinity nerve growth factor receptor isoform X1 [K03176; EC 2.7.10.1]
- POLK (123800189): DNA polymerase kappa isoform X1 [K03511; EC 2.7.7.7]
- BRAF (123788872): serine/threonine-protein kinase B-raf isoform X1 [K04365; EC 2.7.11.1]
- MAP2K1 (123800861): dual specificity mitogen-activated protein kinase kinase 1 isoform X1 [K04368; EC 2.7.12.2]
- MAP2K2 (123796818): dual specificity mitogen-activated protein kinase kinase 2 [K04369; EC 2.7.12.2]
- MAPK3 (123784602): mitogen-activated protein kinase 3 [K04371; EC 2.7.11.24]
- MAPK1 (123795639): mitogen-activated protein kinase 1 [K04371; EC 2.7.11.24]
- MYC (123801908): myc proto-oncogene protein [K04377]
- GADD45G (123776460): growth arrest and DNA damage-inducible protein GADD45 gamma [K04402]
- GADD45B (123793985): growth arrest and DNA damage-inducible protein GADD45 beta [K04402]
- GADD45A (123795328): growth arrest and DNA damage-inducible protein GADD45 alpha [K04402]
- TP53 (123792132): cellular tumor antigen p53 [K04451]
- TCF7L1 (123799645): LOW QUALITY PROTEIN: transcription factor 7-like 1 [K04490]
- TCF7L2 (123795969): transcription factor 7-like 2 isoform X1 [K04491]
- LEF1 (123793375): lymphoid enhancer-binding factor 1 isoform X1 [K04492]
- CCND1 (123778441): G1/S-specific cyclin-D1 [K04503]
- RET (123800367): proto-oncogene tyrosine-protein kinase receptor Ret [K05126; EC 2.7.10.1]
- 123776641: LOW QUALITY PROTEIN: cadherin-1-like [K05689]
- CDH1 (123803436): cadherin-1 [K05689]
- CDKN1A (123779575): cyclin-dependent kinase inhibitor 1 [K06625]
- KRAS (123801699): GTPase KRas isoform X1 [K07827]
- NRAS (123795037): GTPase NRas [K07828]
- RXRA (123775752): retinoic acid receptor RXR-alpha isoform X1 [K08524]
- RXRB (123790933): retinoic acid receptor RXR-beta isoform X1 [K08525]
- RXRG (123800144): retinoic acid receptor RXR-gamma isoform X1 [K08526]
- PPARG (123801980): peroxisome proliferator-activated receptor gamma isoform X1 [K08530]
- CCDC6 (123783033): coiled-coil domain-containing protein 6 [K09288]
- NCOA4 (123800274): nuclear receptor coactivator 4 isoform X1 [K09289]
- TPM3 (123783251): tropomyosin alpha-3 chain isoform X1 [K09290]
- TPR (123801438): nucleoprotein TPR isoform X1 [K09291]
- TFG (123784106): protein TFG isoform X1 [K09292]
- PAX8 (123799735): paired box protein Pax-8 isoform X1 [K09293]
- DDB2 (123785020): DNA damage-binding protein 2 isoform X1 [K10140]
- BAK1 (123790912): bcl-2 homologous antagonist/killer [K14021]
